Organism: Silvanigrella aquatica. Proteins placed by automatic annotation (unreviewed entries).

Member: 3-hydroxyacyl-CoA dehydrogenase (EC 1.1.1.35). Genes: AXG55_02760 (A0A1L4CY73), AXG55_03745 (A0A1L4CYN8)
  a (3S)-3-hydroxyacyl-CoA + NAD(+) = a 3-oxoacyl-CoA + NADH + H(+) [RHEA:22432]

Pathway: fatty acid beta-oxidation (lipid metabolism) in Silvanigrella aquatica.
